# Toluene degradation - Acaryochloris marina
KEGG pathway amr00623
Organism: Acaryochloris marina (Prokaryotes > Bacteria > Cyanobacteriota > Acaryochloris)
Derived from the reference map by orthology, which does not show that the pathway is active here.
Class: Metabolism > Xenobiotics biodegradation and metabolism

## Reactions
- 3-Chloro-2-methyldienelactone => 3-Chloro-2-methylmaleylacetate. 3-Chloro-2-methyldienelactone + H2O <=> 3-Chloro-2-methylmaleylacetate (R09220, EC 3.1.1.45). Catalysed by carboxymethylenebutenolidase: AM1_1706.
- 2-Chloro-5-methyl-cis-dienelactone => 2-Chloro-5-methylmaleylacetate. 2-Chloro-5-methyl-cis-dienelactone + H2O <=> 2-Chloro-5-methylmaleylacetate (R09222, EC 3.1.1.45). Catalysed by carboxymethylenebutenolidase: AM1_1706.
